One subsystem of EMBL GEMs Methyloferula stellata AR4 AR4T, a genome-scale metabolic model of Methyloferula stellata AR4 AR4T: 18 reactions and 16 genes.
The model file names no subsystems; reactions are grouped by the subsystem or pathway that their identifiers have in BiGG, VMH, KEGG or MetaCyc, so a group may be only a fragment of its pathway.

reaction | equation | compartment | EC | gene rule | PMID
D-alanine-D-alanine dipeptidase | D-Alanyl-D-alanine + H2O → 2 D-Alanine | cytosol | 3.4.13.22 | WP_020176303.1 | -
Murein D,D-endopeptidase (murein3px4p) (periplasm) | H2O + Two disacharide linked murein units, tripeptide crosslinked tetrapeptide (A2pm->D-ala) (middle of chain) → Two linked disacharide tetrapeptide and tripeptide murein units (uncrosslinked, middle of chain) | periplasm | - | WP_020174068.1 | -
Murein lytic transglycosylase (murein4p3p) (periplasm) | Two linked disacharide tetrapeptide and tripeptide murein units (uncrosslinked, middle of chain) → N-Acetyl-D-glucosamine(anhydrous)N-Acetylmuramyl-tripeptide + N-Acetyl-D-glucosamine(anhydrous)N-Acetylmuramyl-tetrapeptide | periplasm | - | WP_020173841.1 or WP_020174320.1 or WP_020175926.1 or WP_020176270.1 or WP_020176763.1 or WP_026595455.1 | -
N-Acetyl-D-glucosamine(anhydrous)N-Acetylmuramyl-tripeptide amidase (periplasm) | N-Acetyl-D-glucosamine(anhydrous)N-Acetylmuramyl-tripeptide + H2O → L-alanine-D-glutamate-meso-2,6-diaminoheptanedioate + N-Acetyl-D-glucosamine(anhydrous)N-Acetylmuramic acid | periplasm | - | WP_020175516.1 | -
N-Acetyl-D-glucosamine(anhydrous)N-Acetylmuramyl-tetrapeptide amidase (periplasm) | N-Acetyl-D-glucosamine(anhydrous)N-Acetylmuramyl-tetrapeptide + H2O → L-alanine-D-glutamate-meso-2,6-diaminoheptanedioate-D-alanine + N-Acetyl-D-glucosamine(anhydrous)N-Acetylmuramic acid | periplasm | - | WP_020175516.1 | -
Tetrapeptide (LalaDgluMdapDala) transport via ABC system (periplasm) | ATP [cytosol] + H2O [cytosol] + L-alanine-D-glutamate-meso-2,6-diaminoheptanedioate-D-alanine [periplasm] → L-alanine-D-glutamate-meso-2,6-diaminoheptanedioate-D-alanine [cytosol] + ADP [cytosol] + H+ [cytosol] + Phosphate [cytosol] | several | - | - | -
Tetrapeptide L,D-carboxypeptidase | L-alanine-D-glutamate-meso-2,6-diaminoheptanedioate-D-alanine + H2O → L-alanine-D-glutamate-meso-2,6-diaminoheptanedioate + D-Alanine | cytosol | - | - | -
L-alanyl-gamma-D-glutamyl-meso-diaminopimelate hydrolase | L-alanine-D-glutamate-meso-2,6-diaminoheptanedioate + H2O → Meso-2,6-Diaminoheptanedioate + L-alanine-D-glutamate | cytosol | - | - | -
L-alanyl-gamma-glutamate epimerase | L-alanine-D-glutamate ⇌ L-alanine-L-glutamate | cytosol | 5.1.1.20 | WP_020176803.1 | -
L-alanyl-gamma-L-glutamate peptidase | L-alanine-L-glutamate + H2O → L-Alanine + L-Glutamate | cytosol | 3.4.13.18 | - | -
Murein D,D-endopeptidase (murein5px4p) (periplasm) | H2O + Two disacharide linked murein units, pentapeptide crosslinked tetrapeptide (A2pm->D-ala) (middle of chain) → Two linked disacharide pentapeptide and tetrapeptide murein units (uncrosslinked, middle of chain) | periplasm | - | WP_020174068.1 | -
Murein D,D-endopeptidase (murein4px4px4p) (periplasm) | H2O + Three disacharide linked murein units (tetrapeptide crosslinked tetrapeptide (A2pm->D-ala) & tetrapeptide corsslinked tetrapeptide (A2pm->D-ala)) (middle of chain) → Three disacharide linked murein units (tetrapeptide crosslinked tetrapeptide (A2pm->D-ala), one uncrosslinked tetrapaptide) (middle of chain) | periplasm | - | WP_020174068.1 | -
Murein lytic transglycosylase (murein4px4p4p) (periplasm) | Three disacharide linked murein units (tetrapeptide crosslinked tetrapeptide (A2pm->D-ala), one uncrosslinked tetrapaptide) (middle of chain) → N-Acetyl-D-glucosamine(anhydrous)N-Acetylmuramyl-tetrapeptide + Two disacharide linked murein units, tetrapeptide corsslinked tetrapeptide (A2pm->D-ala) (middle of chain) | periplasm | - | WP_020173841.1 or WP_020174320.1 or WP_020175926.1 or WP_020176270.1 or WP_020176763.1 or WP_026595455.1 | -
Murein D,D-endopeptidase (murein4px4p) (periplasm) | H2O + Two disacharide linked murein units, tetrapeptide corsslinked tetrapeptide (A2pm->D-ala) (middle of chain) → Two linked disacharide tetrapeptide murein units (uncrosslinked, middle of chain) | periplasm | - | WP_020174068.1 | -
Murein lytic transglycosylase (murein4p4p) (periplasm) | Two linked disacharide tetrapeptide murein units (uncrosslinked, middle of chain) → 2 N-Acetyl-D-glucosamine(anhydrous)N-Acetylmuramyl-tetrapeptide | periplasm | - | WP_020173841.1 or WP_020174320.1 or WP_020175926.1 or WP_020176270.1 or WP_020176763.1 or WP_026595455.1 | -
Murein L,D-endopeptidase (murein3px3p) (periplasm) | H2O + Two disacharide linked murein units, tripeptide crosslinked tripeptide (A2pm->A2pm) (middle of chain) → Two linked disacharide tripeptide murein units (uncrosslinked, middle of chain) | periplasm | - | WP_020174774.1 or WP_020175101.1 or WP_020175185.1 or WP_020175186.1 or WP_020175622.1 or WP_083931596.1 | -
Murein lytic transglycosylase (murein3p3p) (periplasm) | Two linked disacharide tripeptide murein units (uncrosslinked, middle of chain) → 2 N-Acetyl-D-glucosamine(anhydrous)N-Acetylmuramyl-tripeptide | periplasm | - | WP_020173841.1 or WP_020174320.1 or WP_020175926.1 or WP_020176270.1 or WP_020176763.1 or WP_026595455.1 | -
Murein L,D-endopeptidase (murein5px3p) (periplasm) | H2O + Two disacharide linked murein units, pentapeptide corsslinked tripeptide (A2pm->A2pm) (middle of chain) → Two linked disacharide pentapeptide and tripeptide murein units (uncrosslinked, middle of chain) | periplasm | - | WP_020174774.1 or WP_020175101.1 or WP_020175185.1 or WP_020175186.1 or WP_020175622.1 or WP_083931596.1 | -

Genes: WP_020175516.1, WP_020176303.1, WP_020176803.1, WP_020174068.1, WP_020174774.1, WP_020175101.1, WP_020175185.1, WP_020175186.1, WP_020175622.1, WP_083931596.1, WP_020173841.1, WP_020174320.1, WP_020175926.1, WP_020176270.1, WP_020176763.1, WP_026595455.1

Subsystem: Murein Recycling